MapMan bin: Secondary metabolism > phenolics > flavonoid biosynthesis > chalcones > chalcone synthase activity > chalcone synthase (CHS)
Species: Petunia axillaris
Database: MapMan bin assignment (PLAZA 5.0)
Identifier: 9.2.2.2.1.1
Parent bin: Secondary metabolism > phenolics > flavonoid biosynthesis > chalcones > chalcone synthase activity

Genes assigned to this bin (8):
Peaxi162Scf00047g01225, Peaxi162Scf00126g01326, Peaxi162Scf00164g00313, Peaxi162Scf00536g00092, Peaxi162Scf00817g00216, Peaxi162Scf00830g00016, Peaxi162Scf00830g00048, Peaxi162Scf00938g00001
